Protein modification > phosphorylation > protein serine/threonine phosphatase superfamily > PPM/PP2C Mn/Mg-dependent phosphatase families > clade F phosphatase
Physcomitrium patens, MapMan bin assignment (PLAZA 5.0)

Identifier: 18.4.25.2.6
Parent bin: Protein modification > phosphorylation > protein serine/threonine phosphatase superfamily > PPM/PP2C Mn/Mg-dependent phosphatase families

Genes assigned to this bin (7):
- LOC112282962 (putative protein phosphatase 2C 17)
- LOC112294045 (putative protein phosphatase 2C 28)
- LOC112280523 (putative protein phosphatase 2C 17)
- LOC112278520 (putative protein phosphatase 2C 58)
- LOC112295299 (putative protein phosphatase 2C 59)
- LOC112274707 (putative protein phosphatase 2C 59)
- LOC112284839 (putative protein phosphatase 2C 58)
